# Acarbose and validamycin biosynthesis - Marivirga salinarum
KEGG pathway msaa00525
Organism: Marivirga salinarum (Prokaryotes > Bacteria > Bacteroidota > Marivirga)
Derived from the reference map by orthology, which does not show that the pathway is active here.
Only part of this genome's gene assignments is listed here.
Class: Metabolism > Biosynthesis of other secondary metabolites

Reactions
D-Glucose 1-phosphate => dTDP-glucose. dTTP + D-Glucose 1-phosphate <=> Diphosphate + dTDP-glucose (R02328, EC 2.7.7.24). Catalysed by glucose-1-phosphate thymidylyltransferase: rfbA (QYS49_03940).
